# Fatty acid biosynthesis - Porcisia hertigi
KEGG pathway phet00061
Organism: Porcisia hertigi (Eukaryotes > Protists > Euglenozoa > Kinetoplasts)
Projected from a reference pathway through KEGG orthologs, so not all of it need apply to this organism.
Class: Metabolism > Lipid metabolism

Reactions:
- Acetyl-[acyl-carrier protein] + Malonyl-[acyl-carrier protein] => Acetoacetyl-[acp]. Acetyl-[acyl-carrier protein] + Malonyl-[acyl-carrier protein] <=> Acetoacetyl-[acp] + CO2 + Acyl-carrier protein (R04355, EC 2.3.1.179). Catalysed by 3-oxoacyl-[acyl-carrier-protein] synthase II: JKF63_02303 (94288420).
- Acetoacetyl-[acp] <=> (3R)-3-Hydroxybutanoyl-[acyl-carrier protein]. (3R)-3-Hydroxybutanoyl-[acyl-carrier protein] + NADP+ <=> Acetoacetyl-[acp] + NADPH + H+ (R04533, EC 1.1.1.100). Catalysed by 3-oxoacyl-[acyl-carrier protein] reductase: JKF63_04963 (94291011).
- But-2-enoyl-[acyl-carrier protein] <=> Butyryl-[acp]. Butyryl-[acp] + NAD+ <=> But-2-enoyl-[acyl-carrier protein] + NADH + H+ (R04429, EC 1.3.1.9). Catalysed by enoyl-[acyl-carrier protein] reductase II: JKF63_01656 (94287779).
- Butyryl-[acp] + Malonyl-[acyl-carrier protein] => 3-Oxohexanoyl-[acp]. Butyryl-[acp] + Malonyl-[acyl-carrier protein] <=> 3-Oxohexanoyl-[acp] + CO2 + Acyl-carrier protein (R04952, EC 2.3.1.179). Catalysed by 3-oxoacyl-[acyl-carrier-protein] synthase II: JKF63_02303.
- 3-Oxohexanoyl-[acp] <=> (3R)-3-Hydroxyhexanoyl-[acyl-carrier protein]. (3R)-3-Hydroxyhexanoyl-[acyl-carrier protein] + NADP+ <=> 3-Oxohexanoyl-[acp] + NADPH + H+ (R04953, EC 1.1.1.100). Catalysed by 3-oxoacyl-[acyl-carrier protein] reductase: JKF63_04963.
- trans-Hex-2-enoyl-[acp] <=> Hexanoyl-[acp]. Hexanoyl-[acp] + NAD+ <=> trans-Hex-2-enoyl-[acp] + NADH + H+ (R04955, EC 1.3.1.9). Catalysed by enoyl-[acyl-carrier protein] reductase II: JKF63_01656.
- Hexanoyl-[acp] + Malonyl-[acyl-carrier protein] => 3-Oxooctanoyl-[acp]. Hexanoyl-[acp] + Malonyl-[acyl-carrier protein] <=> 3-Oxooctanoyl-[acp] + CO2 + Acyl-carrier protein (R04957, EC 2.3.1.179). Catalysed by 3-oxoacyl-[acyl-carrier-protein] synthase II: JKF63_02303.
- 3-Oxooctanoyl-[acp] <=> (3R)-3-Hydroxyoctanoyl-[acyl-carrier protein]. (3R)-3-Hydroxyoctanoyl-[acyl-carrier protein] + NADP+ <=> 3-Oxooctanoyl-[acp] + NADPH + H+ (R04536, EC 1.1.1.100). Catalysed by 3-oxoacyl-[acyl-carrier protein] reductase: JKF63_04963.
- trans-Oct-2-enoyl-[acp] <=> Octanoyl-[acp]. Octanoyl-[acp] + NAD+ <=> trans-Oct-2-enoyl-[acp] + NADH + H+ (R04958, EC 1.3.1.9). Catalysed by enoyl-[acyl-carrier protein] reductase II: JKF63_01656.
- Octanoyl-[acp] + Malonyl-[acyl-carrier protein] => 3-Oxodecanoyl-[acp]. Octanoyl-[acp] + Malonyl-[acyl-carrier protein] <=> 3-Oxodecanoyl-[acp] + CO2 + Acyl-carrier protein (R04960, EC 2.3.1.179). Catalysed by 3-oxoacyl-[acyl-carrier-protein] synthase II: JKF63_02303.
- 3-Oxodecanoyl-[acp] <=> (3R)-3-Hydroxydecanoyl-[acyl-carrier protein]. (3R)-3-Hydroxydecanoyl-[acyl-carrier protein] + NADP+ <=> 3-Oxodecanoyl-[acp] + NADPH (R04534, EC 1.1.1.100). Catalysed by 3-oxoacyl-[acyl-carrier protein] reductase: JKF63_04963.
- trans-Dec-2-enoyl-[acp] <=> Decanoyl-[acp]. Decanoyl-[acp] + NAD+ <=> trans-Dec-2-enoyl-[acp] + NADH + H+ (R04961, EC 1.3.1.9). Catalysed by enoyl-[acyl-carrier protein] reductase II: JKF63_01656.
- Decanoyl-[acp] + Malonyl-[acyl-carrier protein] => 3-Oxododecanoyl-[acp]. Decanoyl-[acp] + Malonyl-[acyl-carrier protein] <=> 3-Oxododecanoyl-[acp] + CO2 + Acyl-carrier protein (R04963, EC 2.3.1.179). Catalysed by 3-oxoacyl-[acyl-carrier-protein] synthase II: JKF63_02303.
- 3-Oxododecanoyl-[acp] <=> (3R)-3-Hydroxydodecanoyl-[acyl-carrier protein]. (3R)-3-Hydroxydodecanoyl-[acyl-carrier protein] + NADP+ <=> 3-Oxododecanoyl-[acp] + NADPH + H+ (R04964, EC 1.1.1.100). Catalysed by 3-oxoacyl-[acyl-carrier protein] reductase: JKF63_04963.
- trans-Dodec-2-enoyl-[acp] <=> Dodecanoyl-[acyl-carrier protein]. Dodecanoyl-[acyl-carrier protein] + NAD+ <=> trans-Dodec-2-enoyl-[acp] + NADH + H+ (R04724, EC 1.3.1.9). Catalysed by enoyl-[acyl-carrier protein] reductase II: JKF63_01656.
- Dodecanoyl-[acyl-carrier protein] + Malonyl-[acyl-carrier protein] => 3-Oxotetradecanoyl-[acp]. Dodecanoyl-[acyl-carrier protein] + Malonyl-[acyl-carrier protein] <=> 3-Oxotetradecanoyl-[acp] + CO2 + Acyl-carrier protein (R04726, EC 2.3.1.179). Catalysed by 3-oxoacyl-[acyl-carrier-protein] synthase II: JKF63_02303.
- 3-Oxotetradecanoyl-[acp] <=> (3R)-3-Hydroxytetradecanoyl-[acyl-carrier protein]. (3R)-3-Hydroxytetradecanoyl-[acyl-carrier protein] + NADP+ <=> 3-Oxotetradecanoyl-[acp] + NADPH + H+ (R04566, EC 1.1.1.100). Catalysed by 3-oxoacyl-[acyl-carrier protein] reductase: JKF63_04963.
- trans-Tetradec-2-enoyl-[acp] <=> Tetradecanoyl-[acp]. Tetradecanoyl-[acp] + NAD+ <=> trans-Tetradec-2-enoyl-[acp] + NADH + H+ (R04966, EC 1.3.1.9). Catalysed by enoyl-[acyl-carrier protein] reductase II: JKF63_01656.
- Tetradecanoyl-[acp] + Malonyl-[acyl-carrier protein] => 3-Oxohexadecanoyl-[acp]. Tetradecanoyl-[acp] + Malonyl-[acyl-carrier protein] <=> 3-Oxohexadecanoyl-[acp] + CO2 + Acyl-carrier protein (R04968, EC 2.3.1.179). Catalysed by 3-oxoacyl-[acyl-carrier-protein] synthase II: JKF63_02303.
- 3-Oxohexadecanoyl-[acp] <=> (3R)-3-Hydroxypalmitoyl-[acyl-carrier protein]. (3R)-3-Hydroxypalmitoyl-[acyl-carrier protein] + NADP+ <=> 3-Oxohexadecanoyl-[acp] + NADPH + H+ (R04543, EC 1.1.1.100). Catalysed by 3-oxoacyl-[acyl-carrier protein] reductase: JKF63_04963.
- trans-Hexadec-2-enoyl-[acp] <=> Hexadecanoyl-[acp]. Hexadecanoyl-[acp] + NAD+ <=> trans-Hexadec-2-enoyl-[acp] + NADH + H+ (R04969, EC 1.3.1.9). Catalysed by enoyl-[acyl-carrier protein] reductase II: JKF63_01656.
- Acetyl-CoA <=> Malonyl-CoA. ATP + Acetyl-CoA + HCO3- <=> ADP + Orthophosphate + Malonyl-CoA (R00742, EC 6.4.1.2). Catalysed by acetyl-CoA carboxylase / biotin carboxylase 1: JKF63_04004 (94290077).
- Hexadecanoic acid => Palmitoyl-CoA. ATP + Hexadecanoic acid + CoA <=> AMP + Palmitoyl-CoA + Diphosphate (R01280, EC 6.2.1.3). Catalysed by long-chain-fatty-acid---CoA ligase: JKF63_06233 (94292260), JKF63_07713 (94293721), JKF63_07831 (94293836), JKF63_07832 (94293837), JKF63_07833 (94293838), JKF63_07834 (94293839).
- Acyl-[acyl-carrier protein] + Malonyl-[acyl-carrier protein] => 3-Oxoacyl-[acyl-carrier protein]. Acyl-[acyl-carrier protein] + Malonyl-[acyl-carrier protein] <=> 3-Oxoacyl-[acyl-carrier protein] + CO2 + Acyl-carrier protein (R02768, EC 2.3.1.179). Catalysed by 3-oxoacyl-[acyl-carrier-protein] synthase II: JKF63_02303.
- 3-Oxoacyl-[acyl-carrier protein] <=> (3R)-3-Hydroxyacyl-[acyl-carrier protein]. (3R)-3-Hydroxyacyl-[acyl-carrier protein] + NADP+ <=> 3-Oxoacyl-[acyl-carrier protein] + NADPH + H+ (R02767, EC 1.1.1.100). Catalysed by 3-oxoacyl-[acyl-carrier protein] reductase: JKF63_04963.
- trans-2,3-Dehydroacyl-[acyl-carrier protein] <=> Acyl-[acyl-carrier protein]. Acyl-[acyl-carrier protein] + NAD+ <=> trans-2,3-Dehydroacyl-[acyl-carrier protein] + NADH + H+ (R01403, EC 1.3.1.9). Catalysed by enoyl-[acyl-carrier protein] reductase II: JKF63_01656.
- Hexadecanoyl-[acp] + Malonyl-[acyl-carrier protein] => 3-Oxostearoyl-[acp]. Hexadecanoyl-[acp] + Malonyl-[acyl-carrier protein] <=> 3-Oxostearoyl-[acp] + Acyl-carrier protein + CO2 (R07762, EC 2.3.1.179). Catalysed by 3-oxoacyl-[acyl-carrier-protein] synthase II: JKF63_02303.
- 3-Oxostearoyl-[acp] <=> (3R)-3-Hydroxyoctadecanoyl-[acyl-carrier protein]. 3-Oxostearoyl-[acp] + NADPH + H+ <=> (3R)-3-Hydroxyoctadecanoyl-[acyl-carrier protein] + NADP+ (R07763, EC 1.1.1.100). Catalysed by 3-oxoacyl-[acyl-carrier protein] reductase: JKF63_04963.
- (2E)-Octadecenoyl-[acp] <=> Octadecanoyl-[acyl-carrier protein]. (2E)-Octadecenoyl-[acp] + NADH + H+ <=> Octadecanoyl-[acyl-carrier protein] + NAD+ (R07765, EC 1.3.1.9). Catalysed by enoyl-[acyl-carrier protein] reductase II: JKF63_01656.
- Long-chain fatty acid => Long-chain acyl-CoA. ATP + Long-chain fatty acid + CoA <=> AMP + Diphosphate + Long-chain acyl-CoA (R00390, EC 6.2.1.3). Catalysed by long-chain-fatty-acid---CoA ligase: JKF63_06233, JKF63_07713, JKF63_07831, JKF63_07832, JKF63_07833, JKF63_07834.

Modules complete in this genome:
- beta-Oxidation, acyl-CoA synthesis (M00086)
